RNA biosynthesis > RNA polymerase III-dependent transcription > TFIIIc transcription factor complex > promotor-binding component TFC3
Chenopodium quinoa, MapMan bin assignment (MapMan store resource 546)

Identifier: 15.4.4.3
Parent bin: RNA biosynthesis > RNA polymerase III-dependent transcription > TFIIIc transcription factor complex

Genes assigned to this bin (2):
- aur62010285-ra
- aur62039104-ra
